Nutrient uptake > nitrogen assimilation > nitrate uptake system > regulatory factor (NRT3)
Avicennia marina, MapMan bin assignment (PLAZA 5.0)

Identifier: 25.1.2.6
Parent bin: Nutrient uptake > nitrogen assimilation > nitrate uptake system

Genes assigned to this bin (1):
- MSTRG.4349
